Organism: Mycolicibacterium smegmatis MC2 155. Proteins placed by automatic annotation (unreviewed entries).

Sub-pathway: menaquinol from 1,4-dihydroxy-2-naphthoate
Step 1 of 2: 1,4-dihydroxy-2-naphthoate polyprenyltransferase (EC 2.5.1.74). Genes: menA (MSMEG_0988, A0QR52)
  an all-trans-polyprenyl diphosphate + 1,4-dihydroxy-2-naphthoate + H(+) = a 2-demethylmenaquinol + CO2 + diphosphate [RHEA:26478]

Pathway: menaquinone biosynthesis (quinol/quinone metabolism) in Mycolicibacterium smegmatis MC2 155.
